Organism: Mus musculus
Source: Rat Genome Database disease ontology annotations
Evidence codes: ISO sequence orthology

Genes annotated directly (1):
- Ercc1 (excision repair cross-complementing rodent repair deficiency, complementation group 1): ISO from CTD; ISO from OMIM; ISO from ClinVar PMID:17273966

Disease: cerebrooculofacioskeletal syndrome 4
A cerebrooculofacioskeletal syndrome that has material basis in homozygous or compound heterozygous mutation in the ERCC1 gene on chromosome 19q13.
Identifier: DOID:0080914
Synonyms: COFS4; ERCC1-related condition; ERCC1-RELATED DISORDERS
Parent terms: is a cerebrooculofacioskeletal syndrome; is a arthrogryposis multiplex congenita; is a intellectual disability; is a cataract; is a Craniofacial Abnormalities
